Pyridoxal phosphate biosynthesis in Faecalibaculum rodentium ALO17

Genome GCF_001564455.1 (Erysipelotrichia); 1 of 8 orthologous groups present.

- dxs, Deoxyxylulose-5-phosphate synthase (COG1154; EC 2.2.1.7): aalo17_RS05545 (WP_082743264.1, 650 aa)
Not found in this genome: PdxB (COG1052), pdxA (COG1995), pdxJ (COG0854), pdxK (COG2240), pdxH (COG0259), SNZ1 (COG0214), SNZ2 (COG0311)
